Itm2b
Organism: Mus musculus (translated from human by orthology)
Identifier: O89051
Protein name: Integral membrane protein 2B

Regulation collected from pathway and interaction resources:
- Bcl2 (Apoptosis regulator Bcl-2) inhibits Itm2b [Cui2007, HPRD, NetPath, SPIKE, Wang; PMID 12082633]
- Signalling regulators without a cited paper, each inhibits Itm2b: Bri3 [Wang]
- Foxp3 (Forkhead box protein P3) regulates transcription of Itm2b [HTRIdb; PMID 20554955]
- Binding partners, no direction known: App [HINT, HPRD, IntAct; PMID 16027166, 34446781, 32814053]